Target: Nipsnap3b
Organism: Rattus norvegicus (translated from human by orthology)
Identifier: Q5M949

Regulation collected from pathway and interaction resources:
- A0A0G2JSI8 regulates transcription of Nipsnap3b [HTRIdb; PMID 20610535]
- Binding partners, no direction known: A6KDR5 [HPRD, InnateDB, SPIKE; PMID 16169070]; Ephx2 [HPRD, SPIKE; PMID 16169070]; Golm1 [HPRD, SPIKE; PMID 16169070]; Hap1 [HPRD, SPIKE; PMID 16169070, 16713569]; Immt [HPRD, SPIKE; PMID 16169070, 16713569]; Setdb1 [HPRD, SPIKE; PMID 16169070]; Tp63 [InnateDB, Lit-BM-17; PMID 21988832]